A KEGG organism pathway
Organism: Flavobacterium nackdongense (Prokaryotes > Bacteria > Bacteroidota > Flavobacterium)
The steps and any description are KEGG's general ones. This genome's genes are matched to them by orthology.

## Interactions and regulation (reference wiring, genes placed by orthology)
  Key: -> activation, -| inhibition, => induced expression, =| repressed expression, --- binding, -+- dissociation, ..> indirect effect, -/- lost interaction, ... state change.
  E1750_00205 [nagZ] -| E1750_04160 [blaI] (indirect effect)
  blaOXA -| beta-Lactam antibiotics
  beta-Lactam antibiotics -| E1750_10650 [mrcA]; mrdA; E1750_07880 [ftsI]; the complex of E1750_01410 [acrB]/E1750_02265 [acrB] + E1750_01420 [acrA]/E1750_02270 [acrA] + E1750_01405 [tolC] group (E1750_01405 [tolC], E1750_08405 [tolC], E1750_09910 [tolC], E1750_02260 [oprM])
  beta-Lactam antibiotics -> E1750_00210 [ampG] (indirect effect)
  beta-Lactam antibiotics -> E1750_04165 [blaR1]
  E1750_04165 [blaR1] -| E1750_04160 [blaI]
  E1750_00210 [ampG] -> E1750_00205 [nagZ] (indirect effect)

## Genes
  E1750_00210: MFS transporter [K08218]
  E1750_00205: glycoside hydrolase family 3 protein [K01207; EC 3.2.1.52]
  E1750_04165: M56 family peptidase [K02172]
  E1750_04160: BlaI/MecI/CopY family transcriptional regulator [K02171]
  E1750_01420: efflux RND transporter periplasmic adaptor subunit [K03585]
  E1750_02270: efflux RND transporter periplasmic adaptor subunit [K03585]
  E1750_01410: efflux RND transporter permease subunit [K18138]
  E1750_02265: efflux RND transporter permease subunit [K18138]
  E1750_02260: efflux transporter outer membrane subunit [K18139]
  E1750_01405: TolC family protein [K12340]
  E1750_08405: TolC family protein [K12340]
  E1750_09910: TolC family protein [K12340]
  E1750_10650: penicillin-binding protein [K05366; EC 2.4.99.28, 3.4.16.4]
  mrdA (E1750_08865): penicillin-binding protein 2 [K05515; EC 3.4.16.4]
  E1750_07880: PASTA domain-containing protein [K03587; EC 3.4.16.4]
  blaOXA (E1750_10645): class D beta-lactamase [K17838; EC 3.5.2.6]

Name of this pathway: beta-Lactam resistance - Flavobacterium nackdongense
KEGG pathway fnk01501
Class: Human Diseases > Drug resistance: antimicrobial
